AGORA2 Stoquefichus massiliensis AP9: Phenylalanine metabolism
Organism: Stoquefichus massiliensis AP9
8 reactions and 8 genes.

reaction | equation | compartment | EC | gene rule | PMID
DHQS: 3-dehydroquinate synthase | 2-Dehydro-3-deoxy-D-arabino-heptonate 7-phosphate → 3-Dehydroquinate + phosphate | cytosol | 4.2.3.4 | g.208018.CDS.2202 | -
DHQTi: 3-dehydroquinate dehydratase, irreversible | 3-Dehydroquinate → 3-Dehydroshikimate + H2O | cytosol | 4.2.1.10 | g.208018.CDS.365 | -
SHK3Dr: shikimate dehydrogenase | 3-Dehydroshikimate + H+ + NADPH ⇌ NADP+ + Shikimate | cytosol | 1.1.1.25 | g.208018.CDS.3208 | -
SHKK: shikimate kinase | ATP + Shikimate → ADP + H+ + Shikimate 5-phosphate | cytosol | 2.7.1.71 | g.208018.CDS.2190 | -
PSCVT: 3-phosphoshikimate 1-carboxyvinyltransferase | Phosphoenolpyruvate + Shikimate 5-phosphate ⇌ 5-O-(1-Carboxyvinyl)-3-phosphoshikimate + phosphate | cytosol | 2.5.1.19 | g.208018.CDS.2665 | -
CHORS: chorismate synthase | 5-O-(1-Carboxyvinyl)-3-phosphoshikimate → chorismate + phosphate | cytosol | 4.2.3.5 | g.208018.CDS.2462 | -
PHETA1: Phenylalanine Transaminase | 2-Oxoglutarate + L-phenylalanine ⇌ L-glutamate + keto-phenylpyruvate | cytosol | 2.6.1.1, 2.6.1.42, 2.6.1.5, 2.6.1.57, 2.6.1.58, 2.6.1.9 | g.208018.CDS.1880 and unknown gene | -
PPNDH: prephenate dehydratase | H+ + Prephenate → CO2 + H2O + keto-phenylpyruvate | cytosol | 4.2.1.51 | g.208018.CDS.2708 | -

Genes: g.208018.CDS.2462, g.208018.CDS.2202, g.208018.CDS.365, g.208018.CDS.1880, g.208018.CDS.2708, g.208018.CDS.2665, g.208018.CDS.3208, g.208018.CDS.2190